D-glucarate degradation in Advenella kashmirensis WT001

Class: Carbohydrate acid metabolism. Proteins placed by automatic annotation (unreviewed entries).

Sub-pathway: 2,5-dioxopentanoate from D-glucarate
Step 2 of 2: 5-dehydro-4-deoxyglucarate dehydratase (EC 4.2.1.41). Genes: TKWG_06970 (I3U9Y9)
  5-dehydro-4-deoxy-D-glucarate + H(+) = 2,5-dioxopentanoate + CO2 + H2O [RHEA:24608]
